One subsystem of EMBL GEMs Enterovibrio nigricans DSM 22720, a genome-scale metabolic model of Enterovibrio nigricans DSM 22720: 12 reactions and 19 genes.
The model file names no subsystems; reactions are grouped by the subsystem or pathway that their identifiers have in BiGG, VMH, KEGG or MetaCyc, so a group may be only a fragment of its pathway.

1. Fumarate reductase
   Fumarate + Menaquinol 8 → Menaquinone 8 + Succinate  (cytosol)
   Genes: WP_078752807.1 and WP_078752808.1 and WP_078752809.1 and WP_078752810.1

2. Succinyl-CoA synthetase (ADP-forming), EC 6.2.1.5
   ATP + CoA + Succinate ⇌ ADP + Phosphate + Succinyl-CoA  (cytosol)
   Genes: WP_078753341.1 and WP_078753342.1

3. Fumarate reductase, EC 1.3.99.1
   2-Demethylmenaquinol 8 + Fumarate → 2-Demethylmenaquinone 8 + Succinate  (cytosol)
   Genes: WP_078752807.1 and WP_078752808.1 and WP_078752809.1 and WP_078752810.1

4. Fumarase, EC 4.2.1.2
   Fumarate + H2O ⇌ L-Malate  (cytosol)
   Genes: WP_078753071.1 or WP_078753872.1

5. Malate dehydrogenase, EC 1.1.1.37
   L-Malate + NAD+ ⇌ H+ + NADH + Oxaloacetate  (cytosol)
   Genes: WP_078751067.1

6. Citrate synthase, EC 2.3.3.3
   Acetyl-CoA + H2O + Oxaloacetate → Citrate + CoA + H+  (cytosol)
   Genes: WP_078753349.1

7. Aconitase, EC 4.2.1.3
   Citrate ⇌ Isocitrate  (cytosol)
   Genes: WP_078750839.1

8. Aconitase (half-reaction B, Isocitrate hydro-lyase), EC 4.2.1.3
   Cis-Aconitate + H2O ⇌ Isocitrate  (cytosol)
   Genes: WP_078750839.1

9. Isocitrate dehydrogenase (NADP), EC 1.1.1.42
   Isocitrate + NADP+ ⇌ 2-Oxoglutarate + CO2 + NADPH  (cytosol)
   Genes: WP_078751317.1

10. 2-Oxogluterate dehydrogenase, EC 2.3.1.61
   2-Oxoglutarate + CoA + NAD+ → CO2 + NADH + Succinyl-CoA  (cytosol)
   Genes: WP_078750836.1 and WP_078753343.1 and WP_078753344.1

11. Aconitase (half-reaction A, Citrate hydro-lyase), EC 4.2.1.3
   Citrate ⇌ Cis-Aconitate + H2O  (cytosol)
   Genes: WP_078750839.1

12. Succinate dehydrogenase, EC 1.3.5.1
   FADH2 + Fumarate → FAD + Succinate  (cytosol)
   Genes: WP_078753345.1 and WP_078753346.1 and WP_078753347.1 and WP_078753348.1

Subsystem: Citric Acid Cycle